One subsystem of EMBL GEMs Altibacter lentus JL2010, a genome-scale metabolic model of Altibacter lentus JL2010: 3 reactions and 2 genes.
The model file names no subsystems; reactions are grouped by the subsystem or pathway that their identifiers have in BiGG, VMH, KEGG or MetaCyc, so a group may be only a fragment of its pathway.

reaction | equation | compartment | EC | gene rule | PMID
Dihydroneopterin aldolase | Dihydroneopterin -> Glycolaldehyde + 2 Amino 4 hydroxy 6 hydroxymethyl 7 8 dihydropteridine | cytosol | - | - | -
Dihydropteroate synthase | 4-Aminobenzoate + 2 Amino 4 hydroxy 6 hydroxymethyl 7 8 dihydropteridine -> Dihydropteroate + H2O | cytosol | - | WP_051957614.1 | -
PABB | Chorismate + Ammonium -> 4-amino-4-deoxychorismate + H2O | cytosol | 2.6.1.85 | WP_034257847.1 | -

Genes: WP_051957614.1, WP_034257847.1

Subsystem: Folate biosynthesis